Organism: Rhagologus leucostigma. Proteins placed by automatic annotation (unreviewed entries).

Sub-pathway: UDP-alpha-D-glucuronate from UDP-alpha-D-glucose
Step 1 of 1: UDP-glucose 6-dehydrogenase (EC 1.1.1.22). Genes: Ugdh (RHALEU_R06707, A0A7K8BZC4)
  UDP-alpha-D-glucose + 2 NAD(+) + H2O = UDP-alpha-D-glucuronate + 2 NADH + 3 H(+) [RHEA:23596]

Pathway: UDP-alpha-D-glucuronate biosynthesis (nucleotide-sugar biosynthesis) in Rhagologus leucostigma.
